Organism: Fusarium mangiferae. Proteins placed by automatic annotation (unreviewed entries).

Sub-pathway: GMP from XMP (L-Gln route)
Step 1 of 1: GMP synthase (glutamine-hydrolyzing) (EC 6.3.5.2). Genes: FMAN_09257 (A0A1L7T729)
  XMP + L-glutamine + ATP + H2O = GMP + L-glutamate + AMP + diphosphate + 2 H(+) [RHEA:11680]

Pathway: GMP biosynthesis (purine metabolism) in Fusarium mangiferae.
